Cell wall organisation > pectin > rhamnogalacturonan I > biosynthesis > beta-1,4-galactosyltransferase
Elaeis guineensis, MapMan bin assignment (PLAZA 5.0)

Identifier: 21.3.2.1.3
Parent bin: Cell wall organisation > pectin > rhamnogalacturonan I > biosynthesis

Genes assigned to this bin (6):
p5.00_sc00020_p0138, p5.00_sc04318_p0002, p5.00_sc00004_p0076, p5.00_sc03050_p0001, p5.00_sc00038_p0007, p5.00_sc00080_p0006
